One subsystem of Path2Models BMID000000141169, a genome-scale metabolic model of Geobacter sp. (strain M21): 4 reactions and 3 genes.
The model assigns no subsystems; reactions are grouped by the KEGG pathway of their KEGG reaction, so a group may be only a fragment of its pathway. Arrows are two-way because the pipeline did not curate directions.

1. L-Phenylalanine:2-oxoglutarate aminotransferase, EC 2.6.1.1, 2.6.1.24, 2.6.1.42, 2.6.1.5, 2.6.1.57, 2.6.1.58, 2.6.1.60, 2.6.1.7, 2.6.1.9
   2-oxoglutarate + L-phenylalanine ⇌ keto-phenylpyruvate + L-glutamate  (intracellular)
   Genes: GM21_0220 or GM21_0961 or MetaCyc_GHKM_983_MONOMER

2. L-phenylalanine:pyruvate aminotransferase, EC 2.6.1.58
   pyruvate + L-phenylalanine ⇌ keto-phenylpyruvate + L-alanine zwitterion  (intracellular)
   Genes: GM21_0220 or GM21_0961

3. L-Lysine:NAD+ 6-oxidoreductase (deaminating), EC 1.4.1.18
   H2O + L-lysinium(1+) + NAD(+) ⇌ H(+) + NADH(2-) + NH4(+) + allysine zwitterion  (intracellular)

4. (S)-2-Amino-6-oxohexanoate hydro-lyase (spontaneous), EC 1.4.1.18
   H(+) + H2O + L-1-piperideine-6-carboxylate ⇌ allysine zwitterion  (intracellular)

Genes: GM21_0220, GM21_0961, MetaCyc_GHKM_983_MONOMER

Subsystem: Tropane, piperidine and pyridine alkaloid biosynthesis